ZMAT5: predicted functional interactions
Reactome functional interaction network. Organism: Homo sapiens.

- ZMAT5 has a predicted functional interaction (classifier score) with BCAS2 (0.91), SNRPN (0.91).